Pathway: Cyanoamino acid metabolism - Aeromonas hydrophila MX16A
KEGG pathway aaj00460
Organism: Aeromonas hydrophila MX16A (Prokaryotes > Bacteria > other Gammaproteobacteria > Aeromonas)
Projected from a reference pathway through KEGG orthologs, so not all of it need apply to this organism.
Class: Metabolism > Metabolism of other amino acids

[Reactions]
L-Aspartate => L-Asparagine. ATP + L-Aspartate + Ammonia <=> AMP + Diphosphate + L-Asparagine (R00483, EC 6.3.1.1). Catalysed by aspartate--ammonia ligase: BOQ57_21190.
L-Asparagine => L-Aspartate. L-Asparagine + H2O <=> L-Aspartate + Ammonia (R00485, EC 3.5.1.1). Catalysed by L-asparaginase: BOQ57_17225, BOQ57_19980.
3-Cyano-L-alanine => gamma-Glutamyl-beta-cyanoalanine. 3-Cyano-L-alanine + L-Glutamate <=> gamma-Glutamyl-beta-cyanoalanine + H2O (R03970, EC 2.3.2.2). Catalysed by gamma-glutamyltranspeptidase / glutathione hydrolase: BOQ57_15625.
3-Aminopropiononitrile => gamma-Glutamyl-beta-aminopropiononitrile. 3-Aminopropiononitrile + L-Glutamate <=> gamma-Glutamyl-beta-aminopropiononitrile + H2O (R03971, EC 2.3.2.2). Catalysed by gamma-glutamyltranspeptidase / glutathione hydrolase: BOQ57_15625.
Dhurrin => (S)-4-Hydroxymandelonitrile. Dhurrin + H2O <=> (S)-4-Hydroxymandelonitrile + beta-D-Glucose (R10035, EC 3.2.1.21). Catalysed by beta-glucosidase: BOQ57_13780.
Glycine <=> L-Serine. 5,10-Methylenetetrahydrofolate + Glycine + H2O <=> Tetrahydrofolate + L-Serine (R00945, EC 2.1.2.1). Catalysed by glycine hydroxymethyltransferase: glyA (BOQ57_17075).
Prunasin => Mandelonitrile. Prunasin + H2O <=> Mandelonitrile + D-Glucose (R02558, EC 3.2.1.21). Catalysed by beta-glucosidase: BOQ57_13780.
Amygdalin => Prunasin. Prunasin + D-Glucose <=> Amygdalin + H2O (R02985, EC 3.2.1.21). Catalysed by beta-glucosidase: BOQ57_13780.
Lotaustralin => (2R)-2-Hydroxy-2-methylbutanenitrile. Lotaustralin + H2O <=> (2R)-2-Hydroxy-2-methylbutanenitrile + beta-D-Glucose (R10039, EC 3.2.1.21). Catalysed by beta-glucosidase: BOQ57_13780.
Linamarin => Acetone cyanohydrin. Linamarin + H2O <=> Acetone cyanohydrin + beta-D-Glucose (R10040, EC 3.2.1.21). Catalysed by beta-glucosidase: BOQ57_13780.
